Organism: Mycobacterium shinjukuense. Proteins placed by automatic annotation (unreviewed entries).

Sub-pathway: D-alanine from L-alanine
Step 1 of 1: alanine racemase (EC 5.1.1.1). Genes: alr (MSHI_26570, A0A7I7MRA7)
  L-alanine = D-alanine [RHEA:20249]

Pathway: D-alanine biosynthesis (amino-acid biosynthesis) in Mycobacterium shinjukuense.
